Organism: Oryza barthii
Source: ObarthiiCyc enzyme list, placed on PMN pathways by enzyme name (computationally predicted pathway/genome database)

Steps:
1. chitin + H2O => 2 chitodextrin (EC 3.2.1.14)
   enzyme: endochitinase, encoded by OBART11G12890, OBART03G02610, OBART11G23360, OBART11G23380, OBART03G21540, OBART06G27960, OBART06G27970, OBART05G02640, OBART07G10550, OBART01G11660, OBART01G12020, OBART07G11900, OBART04G08280, OBART05G15630, OBART05G15640, OBART01G25360, OBART01G26970, OBART01G27180, OBART04G09710, OBART01G33240, OBART10G09990, OBART10G10010, OBART10G10040, OBART01G38030, OBART01G38040, OBART10G12210, OBART04G17200, OBART10G17380, OBART04G17210, OBART10G17390, OBART04G17220, OBART04G17230, OBART02G23350

Genes (33): OBART11G12890, OBART03G02610, OBART11G23360, OBART11G23380, OBART03G21540, OBART06G27960, OBART06G27970, OBART05G02640, OBART07G10550, OBART01G11660, OBART01G12020, OBART07G11900, OBART04G08280, OBART05G15630, OBART05G15640, OBART01G25360, OBART01G26970, OBART01G27180, OBART04G09710, OBART01G33240, OBART10G09990, OBART10G10010, OBART10G10040, OBART01G38030, OBART01G38040, OBART10G12210, OBART04G17200, OBART10G17380, OBART04G17210, OBART10G17390, OBART04G17220, OBART04G17230, OBART02G23350

This is the pathway chitin degradation III (carnivorous plants)

Identifier: PWY-6814
Pathway class: Chitin Degradation
Evidence in the reference record: computational

Summary (from the reference record of this pathway):
A few plants have specialized their physiology to consume and digest insects as a source of nutrients [PMID 20009546]. There are several species of such carnivorous plants, Nepenthes popularly known as the pitcher plant is one such plant. The pitchers are specialized morphological adaptations geared to trap, retain and digest insects [PMID 21135573]. The pitcher contains fluids rich in digestive enzymes and is highly acidic. Studies have shown that, when a prey is trapped, the pH in the picther fluid drops. This is considered a significant step for digestion and absorption of prey-derived nutrients. The lowering of pH or acidification is brought about by proton-pumps. In this study [PMID 11525511], three kinds of pumps were identified which are spatially distributed in the pitchers. Plasma-membrane (PM) H+-ATPase gene, NaPHA3, was considerably higher in the pitchers followed by the putative vacuolar H+-ATPase gene, NaVHA1, or the putative vacuolar H+-pyrophosphatase gene, NaV-HP1. Expression analysis showed that PM H+-ATPase gene, Na-PHA1, was seen in the head cells of digestive glands in the lower part of pitchers, where proton extrusion may occur [PMID 11525511]. Several other enzymes are reported in the pitcher fluids such as beta-D-xylosidase, beta-1,3-glucanase and chitinases. The exact sequence of biochemical digestion of prey is yet to be elucidated, here we have shown a metabolic cluster of reactions that have been characterized so far: a) proton pumps, and b) chitinases from pitchers of Nepenthes [PMID 18183948]. The chitinases are essential for the degradation of the hard chitin exteriors of the insect preys.
